CTP biosynthesis via salvage pathway in Setaria viridis

Class: Pyrimidine metabolism. Proteins placed by automatic annotation (unreviewed entries).

Sub-pathway: CTP from cytidine
Step 1 of 3: uridine/cytidine kinase (EC 2.7.1.48). Genes: SEVIR_6G229100v2 (A0A4U6U8A3), SEVIR_2G276200v2 (A0A4U6W0R7)
  uridine + ATP = UMP + ADP + H(+) [RHEA:16825]
  cytidine + ATP = CMP + ADP + H(+) [RHEA:24674]
Step 1 of 3: uridine/cytidine kinase (EC 2.7.1.48). Genes: SEVIR_3G424700v2 (A0A4U6VJV1)
  cytidine + ATP = CMP + ADP + H(+) [RHEA:24674]
  uridine + ATP = UMP + ADP + H(+) [RHEA:16825]
